Organism: Ceratophyllum demersum
Source: MapMan bin assignment (PLAZA 5.0)

Genes assigned to this bin (1):
- CDE08G0072

MapMan bin: Coenzyme metabolism > biotin biosynthesis > biotin:protein ligase
Identifier: 7.6.4
Parent bin: Coenzyme metabolism > biotin biosynthesis
